L-histidine biosynthesis in Alteriqipengyuania lutimaris

Class: Amino-acid biosynthesis. Proteins placed by automatic annotation (unreviewed entries).

Sub-pathway: L-histidine from 5-phospho-alpha-D-ribose 1-diphosphate
Step 1 of 9: ATP phosphoribosyltransferase (EC 2.4.2.17). Genes: hisG (DL238_08950, A0A395LL01)
  1-(5-phospho-beta-D-ribosyl)-ATP + diphosphate = 5-phospho-alpha-D-ribose 1-diphosphate + ATP [RHEA:18473]
Step 2 of 9: phosphoribosyl-ATP diphosphatase (EC 3.6.1.31). Genes: hisE (DL238_00190, A0A395LHS1)
  1-(5-phospho-beta-D-ribosyl)-ATP + H2O = 1-(5-phospho-beta-D-ribosyl)-5'-AMP + diphosphate + H(+) [RHEA:22828]
Step 3 of 9: phosphoribosyl-AMP cyclohydrolase (EC 3.5.4.19); phosphoribosyl-ATP diphosphatase (EC 3.6.1.31). Genes: DL238_10515 (A0A395LLV8)
  1-(5-phospho-beta-D-ribosyl)-5'-AMP + H2O = 1-(5-phospho-beta-D-ribosyl)-5-[(5-phospho-beta-D-ribosylamino)methylideneamino]imidazole-4-carboxamide [RHEA:20049]
  1-(5-phospho-beta-D-ribosyl)-ATP + H2O = 1-(5-phospho-beta-D-ribosyl)-5'-AMP + diphosphate + H(+) [RHEA:22828]
Step 4 of 9: 1-(5-phosphoribosyl)-5-[(5-phosphoribosylamino)methylideneamino]imidazole-4-carboxamide isomerase (EC 5.3.1.16). Genes: hisA (DL238_00205, A0A395LH97)
  1-(5-phospho-beta-D-ribosyl)-5-[(5-phospho-beta-D-ribosylamino)methylideneamino]imidazole-4-carboxamide = 5-[(5-phospho-1-deoxy-D-ribulos-1-ylimino)methylamino]-1-(5-phospho-beta-D-ribosyl)imidazole-4-carboxamide [RHEA:15469]
Step 5 of 9: imidazole glycerol-phosphate synthase (EC 4.3.2.10). Genes: hisF (DL238_00195, A0A395LNI0)
  5-[(5-phospho-1-deoxy-D-ribulos-1-ylimino)methylamino]-1-(5-phospho-beta-D-ribosyl)imidazole-4-carboxamide + L-glutamine = D-erythro-1-(imidazol-4-yl)glycerol 3-phosphate + 5-amino-1-(5-phospho-beta-D-ribosyl)imidazole-4-carboxamide + L-glutamate + H(+) [RHEA:24793]
Step 5 of 9: imidazole glycerol-phosphate synthase (EC 4.3.2.10); glutaminase (EC 3.5.1.2). Genes: hisH (DL238_00210, A0A395LH72)
  5-[(5-phospho-1-deoxy-D-ribulos-1-ylimino)methylamino]-1-(5-phospho-beta-D-ribosyl)imidazole-4-carboxamide + L-glutamine = D-erythro-1-(imidazol-4-yl)glycerol 3-phosphate + 5-amino-1-(5-phospho-beta-D-ribosyl)imidazole-4-carboxamide + L-glutamate + H(+) [RHEA:24793]
  L-glutamine + H2O = L-glutamate + NH4(+) [RHEA:15889]
Step 6 of 9: imidazoleglycerol-phosphate dehydratase (EC 4.2.1.19). Genes: hisB (DL238_00215, A0A395LL91)
  D-erythro-1-(imidazol-4-yl)glycerol 3-phosphate = 3-(imidazol-4-yl)-2-oxopropyl phosphate + H2O [RHEA:11040]
Step 7 of 9: histidinol-phosphate transaminase (EC 2.6.1.9). Genes: hisC (DL238_06025, A0A395LNW5)
  L-histidinol phosphate + 2-oxoglutarate = 3-(imidazol-4-yl)-2-oxopropyl phosphate + L-glutamate [RHEA:23744]
Step 9 of 9: histidinol dehydrogenase (EC 1.1.1.23). Genes: hisD (DL238_08945, A0A395LLS6)
  L-histidinol + 2 NAD(+) + H2O = L-histidine + 2 NADH + 3 H(+) [RHEA:20641]
